Target: Evc
Organism: Mus musculus (translated from human by orthology)
Evidence: text mining, prediction, high-throughput screens or automatic expansion of pathway diagrams; not curated as such by hand
Identifier: P57680
Protein name: EvC complex member EVC

Text-mined or predicted regulation:
1. Transcription factors without a cited paper, each regulates transcription of Evc: Ctcf, Egr1, Foxa1, Gata2 [PAZAR, DoRothEA confidence D]; Relb, Tp53 [ReMap, DoRothEA confidence D]